A KEGG organism pathway
Organism: Rhodococcus qingshengii (Prokaryotes > Bacteria > Actinomycetota > Rhodococcus)
The steps and any description are KEGG's general ones. This genome's genes are matched to them by orthology.

Reactions:
(3S,6R)-6-Isopropenyl-3-methyl-2-oxo-oxepanone => (5R)-6-Hydroxy-5-isopropenyl-2-methylhexanoate. (3S,6R)-6-Isopropenyl-3-methyl-2-oxo-oxepanone + H2O <=> (5R)-6-Hydroxy-5-isopropenyl-2-methylhexanoate (R06391, EC 3.1.1.83). Catalysed by epsilon-lactone hydrolase: C1M55_26785, C1M55_20365.
(4R,7R)-4-Isopropenyl-7-methyl-2-oxo-oxepanone => (3R)-6-Hydroxy-3-isopropenyl-heptanoate. (4R,7R)-4-Isopropenyl-7-methyl-2-oxo-oxepanone + H2O <=> (3R)-6-Hydroxy-3-isopropenyl-heptanoate (R06390, EC 3.1.1.83). Catalysed by epsilon-lactone hydrolase: C1M55_26785, C1M55_20365.
Perillyl aldehyde => Perillic acid. Perillyl aldehyde + H2O + NAD+ <=> Perillic acid + NADH + H+ (R06366, EC 1.2.1.3). Catalysed by aldehyde dehydrogenase (NAD+): C1M55_16835, C1M55_02905, C1M55_02975, C1M55_05435, C1M55_29270.
(3S,6S)-6-Isopropenyl-3-methyl-2-oxo-oxepanone => (5S)-6-Hydroxy-5-isopropenyl-2-methylhexanoate. (3S,6S)-6-Isopropenyl-3-methyl-2-oxo-oxepanone + H2O <=> (5S)-6-Hydroxy-5-isopropenyl-2-methylhexanoate (R06393, EC 3.1.1.83). Catalysed by epsilon-lactone hydrolase: C1M55_26785, C1M55_20365.
(4S,7R)-4-Isopropenyl-7-methyl-2-oxo-oxepanone => (3S)-6-Hydroxy-3-isopropenyl-heptanoate. (4S,7R)-4-Isopropenyl-7-methyl-2-oxo-oxepanone + H2O <=> (3S)-6-Hydroxy-3-isopropenyl-heptanoate (R06392, EC 3.1.1.83). Catalysed by epsilon-lactone hydrolase: C1M55_26785, C1M55_20365.
(R)-Limonene => Limonene-1,2-epoxide. (R)-Limonene + NADH + Oxygen + H+ <=> Limonene-1,2-epoxide + NAD+ + H2O (R06398, EC 1.14.13.107). Catalysed by limonene 1,2-monooxygenase: C1M55_23375, C1M55_23100.
Limonene-1,2-epoxide => Limonene-1,2-diol. Limonene-1,2-epoxide + H2O <=> Limonene-1,2-diol (R05784, EC 3.3.2.8). Catalysed by limonene-1,2-epoxide hydrolase: C1M55_19530, C1M55_20950, C1M55_29755, C1M55_22570.
(S)-Limonene => (4S)-Limonene-1,2-epoxide. (S)-Limonene + NADH + H+ + Oxygen <=> (4S)-Limonene-1,2-epoxide + NAD+ + H2O (R09385, EC 1.14.13.107). Catalysed by limonene 1,2-monooxygenase: C1M55_23375, C1M55_23100.
(4S)-Limonene-1,2-epoxide => (1R,2R,4S)-Limonene-1,2-diol. (4S)-Limonene-1,2-epoxide + H2O <=> (1R,2R,4S)-Limonene-1,2-diol (R09387, EC 3.3.2.8). Catalysed by limonene-1,2-epoxide hydrolase: C1M55_19530, C1M55_20950, C1M55_29755, C1M55_22570.
(S)-Limonene => (4S)-Limonene-1,2-epoxide. (S)-Limonene + NADPH + Oxygen + H+ <=> (4S)-Limonene-1,2-epoxide + NADP+ + H2O (R09389, EC 1.14.13.107). Catalysed by limonene 1,2-monooxygenase: C1M55_23375, C1M55_23100.
(R)-Limonene => Limonene-1,2-epoxide. (R)-Limonene + NADPH + Oxygen + H+ <=> Limonene-1,2-epoxide + NADP+ + H2O (R09393, EC 1.14.13.107). Catalysed by limonene 1,2-monooxygenase: C1M55_23375, C1M55_23100.

The pathway described above: Limonene and pinene degradation - Rhodococcus qingshengii
KEGG pathway rqi00903
Class: Metabolism > Metabolism of terpenoids and polyketides
